# Prodigiosin biosynthesis - Nocardiopsis dassonvillei
KEGG pathway nda00333
Organism: Nocardiopsis dassonvillei (Prokaryotes > Bacteria > Actinomycetota > Nocardiopsis)
Derived from the reference map by orthology, which does not show that the pathway is active here.
Class: Metabolism > Biosynthesis of other secondary metabolites

Reactions:
- L-Proline => L-Prolyl-[pcp]. L-Proline + Peptidyl-carrier protein + ATP <=> L-Prolyl-[pcp] + AMP + Diphosphate (R06746, EC 6.2.1.53). Catalysed by L-proline---[L-prolyl-carrier protein] ligase: Ndas_4719.
- L-Prolyl-[pcp] => Pyrrole-2-carbonyl-[pcp]. L-Prolyl-[pcp] + 2 Electron-transferring flavoprotein <=> Pyrrole-2-carbonyl-[pcp] + 2 Reduced electron-transferring flavoprotein (R06747, EC 1.3.8.14). Catalysed by L-prolyl-PCP dehydrogenase: Ndas_4720.
- Malonyl-CoA => Dodecanoyl-[acyl-carrier protein]. Malonyl-CoA + Acetyl-CoA <=> Dodecanoyl-[acyl-carrier protein] (R11671). Catalysed by 3-oxoacyl-[acyl-carrier protein] reductase: Ndas_0044, Ndas_0518, Ndas_0548, Ndas_1180, Ndas_1303, Ndas_1920, Ndas_1994, Ndas_2215, Ndas_2635, Ndas_2778, Ndas_4599, Ndas_4659; [acyl-carrier-protein] S-malonyltransferase: Ndas_2949.
